Organism: Scopus umbretta. Proteins placed by automatic annotation (unreviewed entries).

Member: diacylglycerol kinase (ATP) (EC 2.7.1.107). Genes: Dgkd_1 (SCOUMB_R06336, A0A7L4I927)
  a 1,2-diacyl-sn-glycerol + ATP = a 1,2-diacyl-sn-glycero-3-phosphate + ADP + H(+) [RHEA:10272]
  1,2-di-(9Z-octadecenoyl)-sn-glycerol + ATP = 1,2-di-(9Z-octadecenoyl)-sn-glycero-3-phosphate + ADP + H(+) [RHEA:40327]
Member: diacylglycerol kinase (ATP) (EC 2.7.1.107); alkylglycerol kinase (EC 2.7.1.93). Genes: Dgkz (SCOUMB_R00411, A0A7L4HYQ6)
  a 1,2-diacyl-sn-glycerol + ATP = a 1,2-diacyl-sn-glycero-3-phosphate + ADP + H(+) [RHEA:10272]
  1,2-di-(9Z-octadecenoyl)-sn-glycerol + ATP = 1,2-di-(9Z-octadecenoyl)-sn-glycero-3-phosphate + ADP + H(+) [RHEA:40327]
  1-octadecanoyl-2-(5Z,8Z,11Z,14Z-eicosatetraenoyl)-sn-glycerol + ATP = 1-octadecanoyl-2-(5Z,8Z,11Z,14Z-eicosatetraenoyl)-sn-glycero-3-phosphate + ADP + H(+) [RHEA:40323]
  1,2-didecanoyl-sn-glycerol + ATP = 1,2-didecanoyl-sn-glycero-3-phosphate + ADP + H(+) [RHEA:43428]
  1-O-alkyl-2-acyl-sn-glycerol + ATP = 1-O-alkyl-2-acyl-sn-glycero-3-phosphate + ADP + H(+) [RHEA:44072]
  a 1-O-alkyl-sn-glycerol + ATP = a 1-O-alkyl-sn-glycero-3-phosphate + ADP + H(+) [RHEA:16937]
  1-O-hexadecyl-2-acetyl-sn-glycerol + ATP = 1-O-hexadecyl-2-acetyl-sn-glycero-3-phosphate + ADP + H(+) [RHEA:41676]
  1-O-hexadecyl-sn-glycerol + ATP = 1-O-hexadecyl-sn-glycero-3-phosphate + ADP + H(+) [RHEA:41672]
  1-O-hexadecyl-2-(5Z,8Z,11Z,14Z-eicosatetraenoyl)-sn-glycerol + ATP = 1-O-hexadecyl-2-(5Z,8Z,11Z,14Z-eicosatetraenoyl)-sn-glycero-3-phosphate + ADP + H(+) [RHEA:40403]
  1-hexadecanoyl-2-(9Z-octadecenoyl)-sn-glycerol + ATP = 1-hexadecanoyl-2-(9Z-octadecenoyl)-sn-glycero-3-phosphate + ADP + H(+) [RHEA:43416]
  1-O-hexadecyl-2-(9Z-octadecenoyl)-sn-glycerol + ATP = 1-O-hexadecyl-2-(9Z-octadecenoyl)-sn-glycero-3-phosphate + ADP + H(+) [RHEA:40407]
  1-hexadecanoyl-2-(5Z,8Z,11Z,14Z-eicosatetraenoyl)-sn-glycerol + ATP = 1-hexadecanoyl-2-(5Z,8Z,11Z,14Z-eicosatetraenoyl)-sn-glycero-3-phosphate + ADP + H(+) [RHEA:40335]
  1,2-di-(5Z,8Z,11Z,14Z)-eicosatetraenoyl-sn-glycerol + ATP = 1,2-di-(5Z,8Z,11Z,14Z)-eicosatetraenoyl-sn-glycero-3-phosphate + ADP + H(+) [RHEA:40351]
  1-eicosanoyl-2-(5Z,8Z,11Z,14Z)-eicosatetraenoyl-sn-glycerol + ATP = 1-eicosanoyl-2-(5Z,8Z,11Z,14Z)-eicosatetraenoyl-sn-glycero-3-phosphate + ADP + H(+) [RHEA:40331]
  1-(9Z-octadecenoyl)-2-hexadecanoyl-sn-glycerol + ATP = 1-(9Z)-octadecenoyl-2-hexadecanoyl-sn-glycero-3-phosphate + ADP + H(+) [RHEA:43420]
  1-octadecanoyl-2-(9Z-octadecenoyl)-sn-glycerol + ATP = 1-octadecanoyl-2-(9Z-octadecenoyl)-sn-glycero-3-phosphate + ADP + H(+) [RHEA:43424]
  1-octadecanoyl-2-(4Z,7Z,10Z,13Z,16Z,19Z-docosahexaenoyl)-sn-glycerol + ATP = 1-octadecanoyl-2-(4Z,7Z,10Z,13Z,16Z,19Z-docosahexaenoyl)-sn-glycero-3-phosphate + ADP + H(+) [RHEA:40359]
  1,2-ditetradecanoyl-sn-glycerol + ATP = 1,2-ditetradecanoyl-sn-glycero-3-phosphate + ADP + H(+) [RHEA:43444]
Member: diacylglycerol kinase (ATP) (EC 2.7.1.107). Genes: Dgke (SCOUMB_R12087, A0A7L4HKC7)
  a 1,2-diacyl-sn-glycerol + ATP = a 1,2-diacyl-sn-glycero-3-phosphate + ADP + H(+) [RHEA:10272]
  1,2-di-(9Z-octadecenoyl)-sn-glycerol + ATP = 1,2-di-(9Z-octadecenoyl)-sn-glycero-3-phosphate + ADP + H(+) [RHEA:40327]
  1-octadecanoyl-2-(9Z,12Z)-octadecadienoyl-sn-glycerol + ATP = 1-octadecanoyl-2-(9Z,12Z-octadecadienoyl)-sn-glycero-3-phosphate + ADP + H(+) [RHEA:40339]
  1,2-di-(5Z,8Z,11Z,14Z)-eicosatetraenoyl-sn-glycerol + ATP = 1,2-di-(5Z,8Z,11Z,14Z)-eicosatetraenoyl-sn-glycero-3-phosphate + ADP + H(+) [RHEA:40351]
  1-eicosanoyl-2-(5Z,8Z,11Z,14Z)-eicosatetraenoyl-sn-glycerol + ATP = 1-eicosanoyl-2-(5Z,8Z,11Z,14Z)-eicosatetraenoyl-sn-glycero-3-phosphate + ADP + H(+) [RHEA:40331]
  1-hexadecanoyl-2-(5Z,8Z,11Z,14Z-eicosatetraenoyl)-sn-glycerol + ATP = 1-hexadecanoyl-2-(5Z,8Z,11Z,14Z-eicosatetraenoyl)-sn-glycero-3-phosphate + ADP + H(+) [RHEA:40335]
  1,2-di-(9Z,12Z-octadecadienoyl)-sn-glycerol + ATP = 1,2-di-(9Z,12Z-octadecadienoyl)-sn-glycero-3-phosphate + ADP + H(+) [RHEA:40355]
Member: diacylglycerol kinase (ATP) (EC 2.7.1.107). Genes: Dgkb (SCOUMB_R02931, A0A7L4I747)
  1,2-di-(9Z-octadecenoyl)-sn-glycerol + ATP = 1,2-di-(9Z-octadecenoyl)-sn-glycero-3-phosphate + ADP + H(+) [RHEA:40327]
  a 1,2-diacyl-sn-glycerol + ATP = a 1,2-diacyl-sn-glycero-3-phosphate + ADP + H(+) [RHEA:10272]
  1-octadecanoyl-2-(5Z,8Z,11Z,14Z-eicosatetraenoyl)-sn-glycerol + ATP = 1-octadecanoyl-2-(5Z,8Z,11Z,14Z-eicosatetraenoyl)-sn-glycero-3-phosphate + ADP + H(+) [RHEA:40323]
  1,2-didecanoyl-sn-glycerol + ATP = 1,2-didecanoyl-sn-glycero-3-phosphate + ADP + H(+) [RHEA:43428]

Pathway: glycerolipid metabolism (lipid metabolism) in Scopus umbretta.
